EMBL GEMs Arsenicicoccus bolidensis DSM 15745: Glycerophospholipid metabolism
Organism: Arsenicicoccus bolidensis DSM 15745
101 reactions and 14 genes.
The model file names no subsystems; reactions are grouped by the subsystem or pathway that their identifiers have in BiGG, VMH, KEGG or MetaCyc, so a group may be only a fragment of its pathway.

reaction | equation | compartment | EC | gene rule | PMID
2AGPEAT120: 2-acyl-glycerophospho-ethanolamine acyltransferase (n-C12:0) | 2-Acyl-sn-glycero-3-phosphoethanolamine (n-C12:0) + ATP + Dodecanoate (n-C12:0) → AMP + Phosphatidylethanolamine (didodecanoyl, n-C12:0) + Diphosphate | cytosol | - | WP_029212275.1 | -
2AGPEAT140: 2-acyl-glycerophospho-ethanolamine acyltransferase (n-C14:0) | 2-Acyl-sn-glycero-3-phosphoethanolamine (n-C14:0) + ATP + Tetradecanoate (n-C14:0) → AMP + Phosphatidylethanolamine (ditetradecanoyl, n-C14:0) + Diphosphate | cytosol | - | WP_029212275.1 | -
2AGPEAT160: 2-acyl-glycerophospho-ethanolamine acyltransferase (n-C16:0) | 2-Acyl-sn-glycero-3-phosphoethanolamine (n-C16:0) + ATP + Hexadecanoate (n-C16:0) → AMP + Phosphatidylethanolamine (dihexadecanoyl, n-C16:0) + Diphosphate | cytosol | 2.3.1.40 | WP_029212275.1 | -
2AGPEAT180: 2-acyl-glycerophospho-ethanolamine acyltransferase (n-C18:0) | 2-Acyl-sn-glycero-3-phosphoethanolamine (n-C18:0) + ATP + Octadecanoate (n-C18:0) → AMP + Phosphatidylethanolamine (dioctadecanoyl, n-C18:0) + Diphosphate | cytosol | 2.3.1.40 | WP_029212275.1 | -
2AGPEAT181: 2-acyl-glycerophospho-ethanolamine acyltransferase (n-C18:1) | 2-Acyl-sn-glycero-3-phosphoethanolamine (n-C18:1) + ATP + Octadecenoate (n-C18:1) → AMP + Phosphatidylethanolamine (dioctadec-11-enoyl, n-C18:1) + Diphosphate | cytosol | - | WP_029212275.1 | -
2AGPGAT140: 2-acyl-glycerophospho-glycerol acyltransferase (n-C14:0) | 2-Acyl-sn-glycero-3-phosphoglycerol (n-C14:0) + ATP + Tetradecanoate (n-C14:0) → AMP + Phosphatidylglycerol (ditetradecanoyl, n-C14:0) + Diphosphate | cytosol | - | WP_029212275.1 | -
DAGK120: Diacylglycerol kinase (n-C12:0) | 1,2-Diacyl-sn-glycerol (didodecanoyl, n-C12:0) + ATP → ADP + H+ + 1,2-didodecanoyl-sn-glycerol 3-phosphate | cytosol | - | - | -
DASYN120: CDP-diacylglycerol synthetase (n-C12:0) | CTP + H+ + 1,2-didodecanoyl-sn-glycerol 3-phosphate → CDP-1,2-didodecanoylglycerol + Diphosphate | cytosol | 2.7.7.41 | - | -
PGSA120: Phosphatidylglycerol synthase (n-C12:0) | CDP-1,2-didodecanoylglycerol + Glycerol 3-phosphate → CMP + H+ + Phosphatidylglycerophosphate (didodecanoyl, n-C12:0) | cytosol | 2.7.8.5 | - | -
PGPP120: Phosphatidylglycerol phosphate phosphatase (n-C14:0) | H2O + Phosphatidylglycerophosphate (didodecanoyl, n-C12:0) → Phosphatidylglycerol (didodecanoyl, n-C12:0) + Phosphate | cytosol | 3.1.3.27 | WP_084412369.1 | -
DAGK141: Diacylglycerol kinase (n-C14:1) | 1,2-Diacyl-sn-glycerol (ditetradec-7-enoyl, n-C14:1) + ATP → ADP + H+ + 1,2-ditetradec-7-enoyl-sn-glycerol 3-phosphate | cytosol | - | - | -
DASYN141: CDP-diacylglycerol synthetase (n-C14:1) | CTP + H+ + 1,2-ditetradec-7-enoyl-sn-glycerol 3-phosphate → CDP-1,2-ditetradec-7-enoylglycerol + Diphosphate | cytosol | 2.7.7.41 | - | -
PGSA141: Phosphatidylglycerol synthase (n-C14:1) | CDP-1,2-ditetradec-7-enoylglycerol + Glycerol 3-phosphate → CMP + H+ + Phosphatidylglycerophosphate (ditetradec-7-enoyl, n-C14:1) | cytosol | - | - | -
PGPP141: Phosphatidylglycerol phosphate phosphatase (n-C14:1) | H2O + Phosphatidylglycerophosphate (ditetradec-7-enoyl, n-C14:1) → Phosphatidylglycerol (ditetradec-7-enoyl, n-C14:1) + Phosphate | cytosol | - | WP_084412369.1 | -
PSSA141: Phosphatidylserine syntase (n-C14:1) | CDP-1,2-ditetradec-7-enoylglycerol + L-Serine → CMP + H+ + Phosphatidylserine (ditetradec-7-enoyl, n-C14:1) | cytosol | - | - | -
PSD141: Phosphatidylserine decarboxylase (n-C14:1) | H+ + Phosphatidylserine (ditetradec-7-enoyl, n-C14:1) → CO2 + Phosphatidylethanolamine (ditetradec-7-enoyl, n-C14:1) | cytosol | - | - | -
DAGK160: Diacylglycerol kinase (n-C16:0) | 1,2-Diacyl-sn-glycerol (dihexadecanoyl, n-C16:0) + ATP → ADP + H+ + 1,2-dihexadecanoyl-sn-glycerol 3-phosphate | cytosol | 2.7.1.107 | - | -
DASYN160: CDP-diacylglycerol synthetase (n-C16:0) | CTP + H+ + 1,2-dihexadecanoyl-sn-glycerol 3-phosphate → CDP-1,2-dihexadecanoylglycerol + Diphosphate | cytosol | 2.7.7.41 | WP_051274120.1 | -
PGSA160: Phosphatidylglycerol synthase (n-C16:0) | CDP-1,2-dihexadecanoylglycerol + Glycerol 3-phosphate → CMP + H+ + Phosphatidylglycerophosphate (dihexadecanoyl, n-C16:0) | cytosol | 2.7.8.5 | WP_029210574.1 or WP_029211784.1 | -
PGPP160: Phosphatidylglycerol phosphate phosphatase (n-C16:0) | H2O + Phosphatidylglycerophosphate (dihexadecanoyl, n-C16:0) → Phosphatidylglycerol (dihexadecanoyl, n-C16:0) + Phosphate | cytosol | 3.1.3.27 | WP_084412369.1 | -
DAGK161: Diacylglycerol kinase (n-C16:1) | 1,2-Diacyl-sn-glycerol (dihexadec-9-enoyl, n-C16:1) + ATP → ADP + H+ + 1,2-dihexadec-9-enoyl-sn-glycerol 3-phosphate | cytosol | - | - | -
DASYN161: CDP-diacylglycerol synthetase (n-C16:1) | CTP + H+ + 1,2-dihexadec-9-enoyl-sn-glycerol 3-phosphate → CDP-1,2-dihexadec-9-enoylglycerol + Diphosphate | cytosol | 2.7.7.41 | - | -
PGSA161: Phosphatidylglycerol synthase (n-C16:1) | CDP-1,2-dihexadec-9-enoylglycerol + Glycerol 3-phosphate → CMP + H+ + Phosphatidylglycerophosphate (dihexadec-9-enoyl, n-C16:1) | cytosol | 2.7.8.5 | - | -
PGPP161: Phosphatidylglycerol phosphate phosphatase (n-C16:1) | H2O + Phosphatidylglycerophosphate (dihexadec-9-enoyl, n-C16:1) → Phosphatidylglycerol (dihexadec-9-enoyl, n-C16:1) + Phosphate | cytosol | 3.1.3.27 | WP_084412369.1 | -
DAGK180: Diacylglycerol kinase (n-C18:0) | 1,2-Diacyl-sn-glycerol (dioctadecanoyl, n-C18:0) + ATP → ADP + H+ + 1,2-dioctadecanoyl-sn-glycerol 3-phosphate | cytosol | - | - | -
DASYN180: CDP-diacylglycerol synthetase (n-C18:0) | CTP + H+ + 1,2-dioctadecanoyl-sn-glycerol 3-phosphate → CDP-1,2-dioctadecanoylglycerol + Diphosphate | cytosol | 2.7.7.41 | - | -
PGSA180: Phosphatidylglycerol synthase (n-C18:0) | CDP-1,2-dioctadecanoylglycerol + Glycerol 3-phosphate → CMP + H+ + Phosphatidylglycerophosphate (dioctadecanoyl, n-C18:0) | cytosol | 2.7.8.5 | - | -
PGPP180: Phosphatidylglycerol phosphate phosphatase (n-C18:0) | H2O + Phosphatidylglycerophosphate (dioctadecanoyl, n-C18:0) → Phosphatidylglycerol (dioctadecanoyl, n-C18:0) + Phosphate | cytosol | 3.1.3.27 | WP_084412369.1 | -
GPDDA2: Glycerophosphodiester phosphodiesterase (Glycerophosphoethanolamine) | Sn-Glycero-3-phosphoethanolamine + H2O → Ethanolamine + Glycerol 3-phosphate + H+ | cytosol | 3.1.4.46 | WP_029210922.1 or WP_029211648.1 or WP_029212724.1 | -
G3PAT120: Glycerol-3-phosphate acyltransferase (C12:0) | Dodecanoyl-ACP (n-C12:0ACP) + Glycerol 3-phosphate → 1-dodecanoyl-sn-glycerol 3-phosphate + Acyl carrier protein | cytosol | 2.3.1.15 | - | -
AGPAT120: 1-tetradecanoyl-sn-glycerol 3-phosphate O-acyltransferase (n-C12:0) | 1-dodecanoyl-sn-glycerol 3-phosphate + Dodecanoyl-ACP (n-C12:0ACP) → Acyl carrier protein + 1,2-didodecanoyl-sn-glycerol 3-phosphate | cytosol | 2.3.1.51 | WP_051273998.1 | -
G3PAT140: Glycerol-3-phosphate acyltransferase (C14:0) | Glycerol 3-phosphate + Myristoyl-ACP (n-C14:0ACP) → 1-tetradecanoyl-sn-glycerol 3-phosphate + Acyl carrier protein | cytosol | 2.3.1.15 | - | -
AGPAT140: 1-tetradecanoyl-sn-glycerol 3-phosphate O-acyltransferase (n-C14:0) | 1-tetradecanoyl-sn-glycerol 3-phosphate + Myristoyl-ACP (n-C14:0ACP) → Acyl carrier protein + 1,2-ditetradecanoyl-sn-glycerol 3-phosphate | cytosol | 2.3.1.51 | WP_051273998.1 | -
DASYN140: CDP-diacylglycerol synthetase (n-C14:0) | CTP + H+ + 1,2-ditetradecanoyl-sn-glycerol 3-phosphate → CDP-1,2-ditetradecanoylglycerol + Diphosphate | cytosol | 2.7.7.41 | - | -
PGSA140: Phosphatidylglycerol synthase (n-C14:0) | CDP-1,2-ditetradecanoylglycerol + Glycerol 3-phosphate → CMP + H+ + Phosphatidylglycerophosphate (ditetradecanoyl, n-C14:0) | cytosol | - | - | -
G3PAT141: Glycerol-3-phosphate acyltransferase (C14:1) | Glycerol 3-phosphate + Cis-tetradec-7-enoyl-[acyl-carrier protein] (n-C14:1) → 1-tetradec-7-enoyl-sn-glycerol 3-phosphate + Acyl carrier protein | cytosol | 2.3.1.15 | - | -
AGPAT141: 1-tetradec-7-enoyl-sn-glycerol 3-phosphate O-acyltransferase (n-C14:1) | 1-tetradec-7-enoyl-sn-glycerol 3-phosphate + Cis-tetradec-7-enoyl-[acyl-carrier protein] (n-C14:1) → Acyl carrier protein + 1,2-ditetradec-7-enoyl-sn-glycerol 3-phosphate | cytosol | 2.3.1.51 | WP_051273998.1 | -
G3PAT160: Glycerol-3-phosphate acyltransferase (C16:0) | Glycerol 3-phosphate + Palmitoyl-ACP (n-C16:0ACP) → 1-hexadecanoyl-sn-glycerol 3-phosphate + Acyl carrier protein | cytosol | 2.3.1.15 | - | -
AGPAT160: 1-hexadecanoyl-sn-glycerol 3-phosphate O-acyltransferase (n-C16:0) | 1-hexadecanoyl-sn-glycerol 3-phosphate + Palmitoyl-ACP (n-C16:0ACP) → Acyl carrier protein + 1,2-dihexadecanoyl-sn-glycerol 3-phosphate | cytosol | 2.3.1.51 | WP_051273998.1 or WP_084412313.1 | -
G3PAT161: Glycerol-3-phosphate acyltransferase (C16:1) | Glycerol 3-phosphate + Cis-hexadec-9-enoyl-[acyl-carrier protein] (n-C16:1) → 1-hexadec-9-enoyl-sn-glycerol 3-phosphate + Acyl carrier protein | cytosol | 2.3.1.15 | - | -
AGPAT161: 1-hexadec-7-enoyl-sn-glycerol 3-phosphate O-acyltransferase (n-C16:1) | 1-hexadec-9-enoyl-sn-glycerol 3-phosphate + Cis-hexadec-9-enoyl-[acyl-carrier protein] (n-C16:1) → Acyl carrier protein + 1,2-dihexadec-9-enoyl-sn-glycerol 3-phosphate | cytosol | 2.3.1.51 | WP_051273998.1 | -
G3PAT180: Glycerol-3-phosphate acyltransferase (C18:0) | Glycerol 3-phosphate + Octadecanoyl-ACP (n-C18:0ACP) → 1-octadecanoyl-sn-glycerol 3-phosphate + Acyl carrier protein | cytosol | 2.3.1.15 | - | -
AGPAT180: 1-octadecanoyl-sn-glycerol 3-phosphate O-acyltransferase (n-C18:0) | 1-octadecanoyl-sn-glycerol 3-phosphate + Octadecanoyl-ACP (n-C18:0ACP) → Acyl carrier protein + 1,2-dioctadecanoyl-sn-glycerol 3-phosphate | cytosol | 2.3.1.51 | WP_051273998.1 | -
G3PAT181: Glycerol-3-phosphate acyltransferase (C18:1) | Glycerol 3-phosphate + Cis-octadec-11-enoyl-[acyl-carrier protein] (n-C18:1) → 1-octadec-11-enoyl-sn-glycerol 3-phosphate + Acyl carrier protein | cytosol | 2.3.1.15 | - | -
AGPAT181: 1-octadec-7-enoyl-sn-glycerol 3-phosphate O-acyltransferase (n-C18:1) | 1-octadec-11-enoyl-sn-glycerol 3-phosphate + Cis-octadec-11-enoyl-[acyl-carrier protein] (n-C18:1) → Acyl carrier protein + 1,2-dioctadec-11-enoyl-sn-glycerol 3-phosphate | cytosol | 2.3.1.51 | WP_051273998.1 | -
DASYN181: CDP-diacylglycerol synthetase (n-C18:1) | CTP + H+ + 1,2-dioctadec-11-enoyl-sn-glycerol 3-phosphate → CDP-1,2-dioctadec-11-enoylglycerol + Diphosphate | cytosol | 2.7.7.41 | - | -
PGSA181: Phosphatidylglycerol synthase (n-C18:1) | CDP-1,2-dioctadec-11-enoylglycerol + Glycerol 3-phosphate → CMP + H+ + Phosphatidylglycerophosphate (dioctadec-11-enoyl, n-C18:1) | cytosol | 2.7.8.5 | - | -
PGPP181: Phosphatidylglycerol phosphate phosphatase (n-C18:1) | H2O + Phosphatidylglycerophosphate (dioctadec-11-enoyl, n-C18:1) → Phosphatidylglycerol (dioctadec-11-enoyl, n-C18:1) + Phosphate | cytosol | 3.1.3.27 | WP_084412369.1 | -
PAPA181: Phosphatidate phosphatase (n-C18:1) | H2O + 1,2-dioctadec-11-enoyl-sn-glycerol 3-phosphate → 1,2-Diacyl-sn-glycerol (dioctadec-11-enoyl, n-C18:1) + Phosphate | cytosol | - | WP_084412369.1 | -
DAGK181: Diacylglycerol kinase (n-C18:1) | 1,2-Diacyl-sn-glycerol (dioctadec-11-enoyl, n-C18:1) + ATP → ADP + H+ + 1,2-dioctadec-11-enoyl-sn-glycerol 3-phosphate | cytosol | - | - | -
G3PD1: Glycerol-3-phosphate dehydrogenase (NAD) | Glycerol 3-phosphate + Nicotinamide adenine dinucleotide ⇌ Dihydroxyacetone phosphate + H+ + Nicotinamide adenine dinucleotide - reduced | cytosol | 1.1.1.94 | WP_029211878.1 or WP_029212139.1 or WP_029212645.1 | -
LPLIPAL2G161: Lysophospholipase L2 (2-acylglycerophosphoglycerol, n-C16:1) | 2-Acyl-sn-glycero-3-phosphoglycerol (n-C16:1) + H2O → Glycerophosphoglycerol + H+ + Hexadecenoate (n-C16:1) | cytosol | - | - | -
GPDDA4: Glycerophosphodiester phosphodiesterase (Glycerophosphoglycerol) | Glycerophosphoglycerol + H2O → Glycerol + Glycerol 3-phosphate + H+ | cytosol | 3.1.4.46 | WP_029210922.1 | -
2AGPEAT161: 2-acyl-glycerophospho-ethanolamine acyltransferase (n-C16:1) | 2-Acyl-sn-glycero-3-phosphoethanolamine (n-C16:1) + ATP + Hexadecenoate (n-C16:1) → AMP + Phosphatidylethanolamine (dihexadec-9enoyl, n-C16:1) + Diphosphate | cytosol | - | WP_029212275.1 | -
PGPP120pp: Phosphatidylglycerol phosphate phosphatase (periplasm, n-C14:0) | H2O + Phosphatidylglycerophosphate (didodecanoyl, n-C12:0) → Phosphatidylglycerol (didodecanoyl, n-C12:0) + Phosphate | periplasm | 3.1.3.27 | WP_084412369.1 | -
CLPNS120pp: Cardiolipin synthase (periplasmic, n-C12:0) | 2 Phosphatidylglycerol (didodecanoyl, n-C12:0) ⇌ Cardiolipin (tetradodecanoyl, n-C12:0) + Glycerol | periplasm | - | WP_029210812.1 | -
CLPNH120pp: Cardiolipin hydrolase (periplasm, n-C12:0) | Cardiolipin (tetradodecanoyl, n-C12:0) + H2O → H+ + 1,2-didodecanoyl-sn-glycerol 3-phosphate + Phosphatidylglycerol (didodecanoyl, n-C12:0) | periplasm | - | - | -
PAPA120pp: Phosphatidate phosphatase (periplasmic, n-C12:0) | H2O + 1,2-didodecanoyl-sn-glycerol 3-phosphate → 1,2-Diacyl-sn-glycerol (didodecanoyl, n-C12:0) + Phosphate | periplasm | - | WP_084412369.1 | -
PLIPA2A120pp: Phospholipase A2 (phosphatidate, n-C12:0) (periplasm) | H2O + 1,2-didodecanoyl-sn-glycerol 3-phosphate → 1-dodecanoyl-sn-glycerol 3-phosphate + Dodecanoate (n-C12:0) + H+ | periplasm | 3.1.1.4 | - | -
LPLIPAL1A120pp: Lysophospholipase L1 (2-acylglycerophosphotidate, n-C12:0) (periplasm) | 1-dodecanoyl-sn-glycerol 3-phosphate + H2O → Dodecanoate (n-C12:0) + Glycerol 3-phosphate + H+ | periplasm | 3.1.1.5 | - | -
CLPNS140pp: Cardiolipin synthase (periplasmic, n-C14:0) | 2 Phosphatidylglycerol (ditetradecanoyl, n-C14:0) ⇌ Cardiolipin (tetratetradecanoyl, n-C14:0) + Glycerol | periplasm | - | WP_029210812.1 | -
CLPNH140pp: Cardiolipin hydrolase (periplasm, n-C14:0) | Cardiolipin (tetratetradecanoyl, n-C14:0) + H2O → H+ + 1,2-ditetradecanoyl-sn-glycerol 3-phosphate + Phosphatidylglycerol (ditetradecanoyl, n-C14:0) | periplasm | - | - | -
PLIPA2A140pp: Phospholipase A2 (phosphatidate, n-C14:0) (periplasm) | H2O + 1,2-ditetradecanoyl-sn-glycerol 3-phosphate → 1-tetradecanoyl-sn-glycerol 3-phosphate + H+ + Tetradecanoate (n-C14:0) | periplasm | 3.1.1.4 | - | -
LPLIPAL1A140pp: Lysophospholipase L1 (2-acylglycerophosphotidate, n-C14:0) (periplasm) | 1-tetradecanoyl-sn-glycerol 3-phosphate + H2O → Glycerol 3-phosphate + H+ + Tetradecanoate (n-C14:0) | periplasm | 3.1.1.5 | - | -
PLIPA1G140pp: Phospholipase A1 (phosphatidylglycerol, n-C14:0) (periplasm) | H2O + Phosphatidylglycerol (ditetradecanoyl, n-C14:0) → 2-Acyl-sn-glycero-3-phosphoglycerol (n-C14:0) + H+ + Tetradecanoate (n-C14:0) | periplasm | - | - | -
CLPNS141pp: Cardiolipin synthase (periplasmic, n-C14:1) | 2 Phosphatidylglycerol (ditetradec-7-enoyl, n-C14:1) ⇌ Cardiolipin (tetratetradec-7-enoyl, n-C14:1) + Glycerol | periplasm | - | WP_029210812.1 | -
CLPNH141pp: Cardiolipin hydrolase (periplasm, n-C14:1) | Cardiolipin (tetratetradec-7-enoyl, n-C14:1) + H2O → H+ + 1,2-ditetradec-7-enoyl-sn-glycerol 3-phosphate + Phosphatidylglycerol (ditetradec-7-enoyl, n-C14:1) | periplasm | - | - | -
PAPA141pp: Phosphatidate phosphatase (periplasmic, n-C14:1) | H2O + 1,2-ditetradec-7-enoyl-sn-glycerol 3-phosphate → 1,2-Diacyl-sn-glycerol (ditetradec-7-enoyl, n-C14:1) + Phosphate | periplasm | - | WP_084412369.1 | -
CLPNS160pp: Cardiolipin synthase (periplasmic, n-C16:0) | 2 Phosphatidylglycerol (dihexadecanoyl, n-C16:0) ⇌ Cardiolipin (tetrahexadecanoyl, n-C16:0) + Glycerol | periplasm | - | WP_029210812.1 | -
CLPNH160pp: Cardiolipin hydrolase (periplasm, n-C16:0) | Cardiolipin (tetrahexadecanoyl, n-C16:0) + H2O → H+ + 1,2-dihexadecanoyl-sn-glycerol 3-phosphate + Phosphatidylglycerol (dihexadecanoyl, n-C16:0) | periplasm | - | - | -
PAPA160pp: Phosphatidate phosphatase (periplasmic, n-C16:0) | H2O + 1,2-dihexadecanoyl-sn-glycerol 3-phosphate → 1,2-Diacyl-sn-glycerol (dihexadecanoyl, n-C16:0) + Phosphate | periplasm | 3.1.3.4 | WP_084412369.1 | -
PLIPA2A160pp: Phospholipase A2 (phosphatidate, n-C16:0) (periplasm) | H2O + 1,2-dihexadecanoyl-sn-glycerol 3-phosphate → 1-hexadecanoyl-sn-glycerol 3-phosphate + H+ + Hexadecanoate (n-C16:0) | periplasm | 3.1.1.4 | - | -
LPLIPAL1A160pp: Lysophospholipase L1 (2-acylglycerophosphotidate, n-C16:0) (periplasm) | 1-hexadecanoyl-sn-glycerol 3-phosphate + H2O → Glycerol 3-phosphate + H+ + Hexadecanoate (n-C16:0) | periplasm | 3.1.1.5 | - | -
CLPNS161pp: Cardiolipin synthase (periplasmic, n-C16:1) | 2 Phosphatidylglycerol (dihexadec-9-enoyl, n-C16:1) ⇌ Cardiolipin (tetrahexadec-9-enoyl, n-C16:1) + Glycerol | periplasm | - | WP_029210812.1 | -
CLPNH161pp: Cardiolipin hydrolase (periplasm, n-C16:1) | Cardiolipin (tetrahexadec-9-enoyl, n-C16:1) + H2O → H+ + 1,2-dihexadec-9-enoyl-sn-glycerol 3-phosphate + Phosphatidylglycerol (dihexadec-9-enoyl, n-C16:1) | periplasm | - | - | -
PAPA161pp: Phosphatidate phosphatase (periplasmic, n-C16:1) | H2O + 1,2-dihexadec-9-enoyl-sn-glycerol 3-phosphate → 1,2-Diacyl-sn-glycerol (dihexadec-9-enoyl, n-C16:1) + Phosphate | periplasm | - | WP_084412369.1 | -
PLIPA1G161pp: Phospholipase A1 (phosphatidylglycerol, n-C16:1) (periplasm) | H2O + Phosphatidylglycerol (dihexadec-9-enoyl, n-C16:1) → 2-Acyl-sn-glycero-3-phosphoglycerol (n-C16:1) + H+ + Hexadecenoate (n-C16:1) | periplasm | - | - | -
CLPNS180pp: Cardiolipin synthase (periplasmic, n-C18:0) | 2 Phosphatidylglycerol (dioctadecanoyl, n-C18:0) ⇌ Cardiolipin (tetraoctadecanoyl, n-C18:0) + Glycerol | periplasm | - | WP_029210812.1 | -
CLPNH180pp: Cardiolipin hydrolase (periplasm, n-C18:0) | Cardiolipin (tetraoctadecanoyl, n-C18:0) + H2O → H+ + 1,2-dioctadecanoyl-sn-glycerol 3-phosphate + Phosphatidylglycerol (dioctadecanoyl, n-C18:0) | periplasm | - | - | -
PAPA180pp: Phosphatidate phosphatase (periplasmic, n-C18:0) | H2O + 1,2-dioctadecanoyl-sn-glycerol 3-phosphate → 1,2-Diacyl-sn-glycerol (dioctadecanoyl, n-C18:0) + Phosphate | periplasm | - | WP_084412369.1 | -
PLIPA2A180pp: Phospholipase A2 (phosphatidate, n-C18:0) (periplasm) | H2O + 1,2-dioctadecanoyl-sn-glycerol 3-phosphate → 1-octadecanoyl-sn-glycerol 3-phosphate + H+ + Octadecanoate (n-C18:0) | periplasm | 3.1.1.4 | - | -
LPLIPAL1A180pp: Lysophospholipase L1 (2-acylglycerophosphotidate, n-C18:0) (periplasm) | 1-octadecanoyl-sn-glycerol 3-phosphate + H2O → Glycerol 3-phosphate + H+ + Octadecanoate (n-C18:0) | periplasm | 3.1.1.5 | - | -
CLPNS181pp: Cardiolipin synthase (periplasmic, n-C18:1) | 2 Phosphatidylglycerol (dioctadec-11-enoyl, n-C18:1) ⇌ Cardiolipin (tetraoctadec-11-enoyl, n-C18:1) + Glycerol | periplasm | - | WP_029210812.1 | -
CLPNH181pp: Cardiolipin hydrolase (periplasm, n-C18:1) | Cardiolipin (tetraoctadec-11-enoyl, n-C18:1) + H2O → H+ + 1,2-dioctadec-11-enoyl-sn-glycerol 3-phosphate + Phosphatidylglycerol (dioctadec-11-enoyl, n-C18:1) | periplasm | - | - | -
PAPA181pp: Phosphatidate phosphatase (periplasmic, n-C18:1) | H2O + 1,2-dioctadec-11-enoyl-sn-glycerol 3-phosphate → 1,2-Diacyl-sn-glycerol (dioctadec-11-enoyl, n-C18:1) + Phosphate | periplasm | - | WP_084412369.1 | -
PLIPA2A181pp: Phospholipase A2 (phosphatidate, n-C18:1) (periplasm) | H2O + 1,2-dioctadec-11-enoyl-sn-glycerol 3-phosphate → 1-octadec-11-enoyl-sn-glycerol 3-phosphate + H+ + Octadecenoate (n-C18:1) | periplasm | - | - | -
LPLIPAL1A181pp: Lysophospholipase L1 (2-acylglycerophosphotidate, n-C18:1) (periplasm) | 1-octadec-11-enoyl-sn-glycerol 3-phosphate + H2O → Glycerol 3-phosphate + H+ + Octadecenoate (n-C18:1) | periplasm | - | - | -
PGPP140pp: Phosphatidylglycerol phosphate phosphatase (periplasm, n-C14:0) | H2O + Phosphatidylglycerophosphate (ditetradecanoyl, n-C14:0) → Phosphatidylglycerol (ditetradecanoyl, n-C14:0) + Phosphate | periplasm | - | WP_084412369.1 | -
PGPP141pp: Phosphatidylglycerol phosphate phosphatase (periplasm, n-C14:1) | H2O + Phosphatidylglycerophosphate (ditetradec-7-enoyl, n-C14:1) → Phosphatidylglycerol (ditetradec-7-enoyl, n-C14:1) + Phosphate | periplasm | - | WP_084412369.1 | -
PGPP160pp: Phosphatidylglycerol phosphate phosphatase (periplasm, n-C16:0) | H2O + Phosphatidylglycerophosphate (dihexadecanoyl, n-C16:0) → Phosphatidylglycerol (dihexadecanoyl, n-C16:0) + Phosphate | periplasm | 3.1.3.27 | WP_084412369.1 | -
PGPP161pp: Phosphatidylglycerol phosphate phosphatase (periplasm, n-C16:1) | H2O + Phosphatidylglycerophosphate (dihexadec-9-enoyl, n-C16:1) → Phosphatidylglycerol (dihexadec-9-enoyl, n-C16:1) + Phosphate | periplasm | 3.1.3.27 | WP_084412369.1 | -
PGPP180pp: Phosphatidylglycerol phosphate phosphatase (periplasm, n-C18:0) | H2O + Phosphatidylglycerophosphate (dioctadecanoyl, n-C18:0) → Phosphatidylglycerol (dioctadecanoyl, n-C18:0) + Phosphate | periplasm | 3.1.3.27 | WP_084412369.1 | -
PGPP181pp: Phosphatidylglycerol phosphate phosphatase (periplasm, n-C18:1) | H2O + Phosphatidylglycerophosphate (dioctadec-11-enoyl, n-C18:1) → Phosphatidylglycerol (dioctadec-11-enoyl, n-C18:1) + Phosphate | periplasm | 3.1.3.27 | WP_084412369.1 | -
PLIPA1E120pp: Phospholipase A1 (phosphatidylethanolamine, n-C12:0) (periplasm) | H2O + Phosphatidylethanolamine (didodecanoyl, n-C12:0) → 2-Acyl-sn-glycero-3-phosphoethanolamine (n-C12:0) + Dodecanoate (n-C12:0) + H+ | periplasm | - | - | -
PLIPA1E140pp: Phospholipase A1 (phosphatidylethanolamine, n-C14:0) (periplasm) | H2O + Phosphatidylethanolamine (ditetradecanoyl, n-C14:0) → 2-Acyl-sn-glycero-3-phosphoethanolamine (n-C14:0) + H+ + Tetradecanoate (n-C14:0) | periplasm | - | - | -
PLIPA1E160pp: Phospholipase A1 (phosphatidylethanolamine, n-C16:0) (periplasm) | H2O + Phosphatidylethanolamine (dihexadecanoyl, n-C16:0) → 2-Acyl-sn-glycero-3-phosphoethanolamine (n-C16:0) + H+ + Hexadecanoate (n-C16:0) | periplasm | 3.1.1.32 | - | -
PLIPA1E161pp: Phospholipase A1 (phosphatidylethanolamine, n-C16:1) (periplasm) | H2O + Phosphatidylethanolamine (dihexadec-9enoyl, n-C16:1) → 2-Acyl-sn-glycero-3-phosphoethanolamine (n-C16:1) + H+ + Hexadecenoate (n-C16:1) | periplasm | - | - | -
PLIPA1E180pp: Phospholipase A1 (phosphatidylethanolamine, n-C18:0) (periplasm) | H2O + Phosphatidylethanolamine (dioctadecanoyl, n-C18:0) → 2-Acyl-sn-glycero-3-phosphoethanolamine (n-C18:0) + H+ + Octadecanoate (n-C18:0) | periplasm | 3.1.1.32 | - | -
PLIPA1E181pp: Phospholipase A1 (phosphatidylethanolamine, n-C18:1) (periplasm) | H2O + Phosphatidylethanolamine (dioctadec-11-enoyl, n-C18:1) → 2-Acyl-sn-glycero-3-phosphoethanolamine (n-C18:1) + H+ + Octadecenoate (n-C18:1) | periplasm | - | - | -
PLIPA2E141pp: Phospholipase A2 (phosphatidylethanolamine, n-C14:1) (periplasm) | H2O + Phosphatidylethanolamine (ditetradec-7-enoyl, n-C14:1) → 1-Acyl-sn-glycero-3-phosphoethanolamine (n-C14:1) + H+ + Tetradecenoate (n-C14:1) | periplasm | - | - | -
LPLIPAL1E141pp: Lysophospholipase L1 (2-acylglycerophosphoethanolamine, n-C14:1) (periplasm) | 1-Acyl-sn-glycero-3-phosphoethanolamine (n-C14:1) + H2O → Sn-Glycero-3-phosphoethanolamine + H+ + Tetradecenoate (n-C14:1) | periplasm | - | - | -

Genes: WP_029212275.1, WP_051273998.1, WP_084412313.1, WP_029210812.1, WP_051274120.1, WP_029211878.1, WP_029212139.1, WP_029212645.1, WP_029210922.1, WP_029211648.1, WP_029212724.1, WP_084412369.1, WP_029210574.1, WP_029211784.1